Tricarboxylic acid cycle in Fusarium anthophilum

Class: Carbohydrate metabolism. Proteins placed by automatic annotation (unreviewed entries).

Sub-pathway: succinate from succinyl-CoA (ligase route)
Step 1 of 1: succinate--CoA ligase (ADP-forming) (EC 6.2.1.5). Genes: FANTH_10700 (A0A8H4YZV8), FANTH_14450 (A0A8H5DMG3), FANTH_1578 (A0A8H5EB56)
  succinate + ATP + CoA = succinyl-CoA + ADP + phosphate [RHEA:17661]

Sub-pathway: fumarate from succinate (eukaryal route)
Step 1 of 1: succinate dehydrogenase (EC 1.3.5.1). Genes: FANTH_13487 (A0A8H5DPT9), FANTH_6391 (A0A8H5E4Y2)
  a quinone + succinate = fumarate + a quinol [RHEA:40523]

Not placed at a step:
Other members. Genes: FANTH_10035 (A0A8H4Z2T6), FANTH_1579 (A0A8H4ZVG0), FANTH_10027 (A0A8H5DXA2), FANTH_8844 (A0A8H5DZW6)
